Pathway: Oxidative phosphorylation - Neophocaena asiaeorientalis asiaeorientalis (Yangtze finless porpoise)
KEGG pathway nasi00190
Organism: Neophocaena asiaeorientalis asiaeorientalis (Yangtze finless porpoise) (Eukaryotes > Animals > Mammals > Artiodactyla)
The steps and any description are KEGG's general ones. This genome's genes are matched to them by orthology.
Class: Metabolism > Energy metabolism

Reactions
  Succinate + Quinone => Fumarate + Hydroquinone. Quinone + Succinate <=> Hydroquinone + Fumarate (R02164, EC 1.3.5.1). Catalysed by succinate dehydrogenase (ubiquinone) flavoprotein subunit: SDHA (112390876); succinate dehydrogenase (ubiquinone) iron-sulfur subunit: SDHB (112402686); succinate dehydrogenase (ubiquinone) cytochrome b560 subunit: SDHC (112407909); succinate dehydrogenase (ubiquinone) membrane anchor subunit: SDHD (112405719).
  Ubiquinone + NADH + H+ => Ubiquinol + NAD+. Ubiquinone + NADH + H+ + 4 H+ <=> Ubiquinol + NAD+ + 4 H+ (R11945, EC 7.1.1.2). Catalysed by NADH dehydrogenase (ubiquinone) Fe-S protein 1: NDUFS1 (112395231); NADH dehydrogenase (ubiquinone) Fe-S protein 2: NDUFS2 (112407930); NADH dehydrogenase (ubiquinone) Fe-S protein 3: NDUFS3 (112402152); NADH dehydrogenase (ubiquinone) Fe-S protein 7: NDUFS7 (112396332); NADH dehydrogenase (ubiquinone) Fe-S protein 8: NDUFS8 (112402525); NADH dehydrogenase (ubiquinone) flavoprotein 1: NDUFV1 (112402423); NADH dehydrogenase (ubiquinone) flavoprotein 2: 112404308, NDUFV2 (112412202).
  Ubiquinone + Succinate <=> Ubiquinol + Fumarate (R13223, EC 1.3.5.1). Catalysed by succinate dehydrogenase (ubiquinone) flavoprotein subunit: SDHA; succinate dehydrogenase (ubiquinone) iron-sulfur subunit: SDHB.

Other genes on the map
  UQCRFS1 (112401142): cytochrome b-c1 complex subunit Rieske, mitochondrial [K00411; EC 7.1.1.8]
  CYC1 (112397075): cytochrome c1, heme protein, mitochondrial [K00413]
  UQCRC1 (112403809): cytochrome b-c1 complex subunit 1, mitochondrial isoform X1 [K00414]
  UQCRC2 (112399364): cytochrome b-c1 complex subunit 2, mitochondrial [K00415]
  UQCRH (112400398): cytochrome b-c1 complex subunit 6, mitochondrial isoform X1 [K00416]
  112398719: cytochrome b-c1 complex subunit 7-like [K00417]
  UQCRB (112407331): cytochrome b-c1 complex subunit 7 isoform X1 [K00417]
  UQCRQ (112401388): cytochrome b-c1 complex subunit 8 [K00418]
  UQCR10 (112415117): cytochrome b-c1 complex subunit 9 [K00419]
  UQCR11 (112396394): cytochrome b-c1 complex subunit 10 [K00420]
  PPA2 (112404075): inorganic pyrophosphatase [K01507; EC 3.6.1.1]
  112411720: inorganic pyrophosphatase [K01507; EC 3.6.1.1]
  PPA1 (112413577): inorganic pyrophosphatase [K01507; EC 3.6.1.1]
  ATP4A (112392228): H+/K+-exchanging ATPase subunit alpha [K01542; EC 7.2.2.19]
  ATP4B (112404624): H+/K+-exchanging ATPase subunit beta [K01543; EC 7.2.2.19]
  ATP12A (112403659): non-gastric H+/K+-exchanging ATPase [K01544; EC 7.2.2.19]
  ATP5PB (112413021): ATP synthase F(0) complex subunit B1, mitochondrial [K02127]
  ATP5MC3 (112391537): ATP synthase F(0) complex subunit C3, mitochondrial [K02128]
  ATP5MC2 (112394257): ATP synthase F(0) complex subunit C2, mitochondrial [K02128]
  ATP5MC1 (112398819): ATP synthase F(0) complex subunit C1, mitochondrial [K02128]
  ATP5ME (112399704): F-type H+-transporting ATPase subunit e [K02129]
  ATP5PF (112390936): ATP synthase-coupling factor 6, mitochondrial [K02131]
  ATP5F1A (112392832): ATP synthase subunit alpha, mitochondrial [K02132]
  ATP5F1B (112394303): ATP synthase subunit beta, mitochondrial [K02133; EC 7.1.2.2]
  ATP5F1E (112402934): ATP synthase subunit epsilon, mitochondrial [K02135]
  ATP5F1C (112391122): ATP synthase subunit gamma, mitochondrial isoform X1 [K02136]
  ATP5PO (112408626): ATP synthase subunit O, mitochondrial [K02137]
  ATP5PD (112410517): ATP synthase subunit d, mitochondrial [K02138]
  ATP5MG (112404008): F-type H+-transporting ATPase subunit g [K02140]
  ATP6V1H (112398172): V-type H+-transporting ATPase subunit H [K02144]
  ATP6V1A (112393208): V-type H+-transporting ATPase subunit A [K02145; EC 7.1.2.2]
  ATP6V0D2 (112390506): V-type H+-transporting ATPase subunit d [K02146]
  ATP6V0D1 (112392282): V-type H+-transporting ATPase subunit d [K02146]
  ATP6V1B1 (112407233): V-type proton ATPase subunit B, kidney isoform [K02147]
  ATP6V1B2 (112410665): V-type proton ATPase subunit B, brain isoform [K02147]
  ATP6V1C2 (112394777): V-type H+-transporting ATPase subunit C [K02148]
  ATP6V1C1 (112407340): V-type H+-transporting ATPase subunit C [K02148]
  ATP6V1D (112401169): V-type H+-transporting ATPase subunit D [K02149]
  ATP6V1E1 (112391741): V-type H+-transporting ATPase subunit E [K02150]
  ATP6V1E2 (112405270): V-type H+-transporting ATPase subunit E [K02150]
  ATP6V1F (112411675): V-type H+-transporting ATPase subunit F [K02151]
  ATP6V1G2 (112395467): V-type H+-transporting ATPase subunit G [K02152]
  ATP6V1G1 (112411395): V-type H+-transporting ATPase subunit G [K02152]
  ATP6V1G3 (112412507): V-type H+-transporting ATPase subunit G [K02152]
  ATP6V0E1 (112405097): V-type H+-transporting ATPase subunit e [K02153]
  ATP6V0E2 (112405885): V-type H+-transporting ATPase subunit e [K02153]
  ATP6V0A1 (112397924): V-type proton ATPase 116 kDa subunit a isoform X1 [K02154]
  TCIRG1 (112402168): V-type proton ATPase 116 kDa subunit a isoform X1 [K02154]
  ATP6V0A2 (112408790): V-type proton ATPase 116 kDa subunit a [K02154]
  ATP6V0A4 (112412391): V-type proton ATPase 116 kDa subunit a isoform X1 [K02154]
  ATP6V0C (112409433): V-type H+-transporting ATPase 16kDa proteolipid subunit [K02155]
  COX10 (112404542): heme o synthase [K02257; EC 2.5.1.141]
  COX11 (112408063): cytochrome c oxidase assembly protein subunit 11 [K02258]
  COX15 (112393001): heme a synthase [K02259; EC 1.17.99.9]
  COX17 (112414076): cytochrome c oxidase assembly protein subunit 17 [K02260]
  COX4I1 (112393437): cytochrome c oxidase subunit 4 isoform 1, mitochondrial [K02263]
  COX5A (112410961): cytochrome c oxidase subunit 5A, mitochondrial isoform X1 [K02264]
  COX5B (112398970): cytochrome c oxidase subunit 5B, mitochondrial [K02265]
  COX6A1 (112397274): cytochrome c oxidase subunit 6A1, mitochondrial [K02266]
  COX6A2 (112399312): cytochrome c oxidase subunit 6A2, mitochondrial [K02266]
  COX6B1 (112392309): cytochrome c oxidase subunit 6B1 [K02267]
  112394363: cytochrome c oxidase subunit 6C-like [K02268]
  112398864: cytochrome c oxidase subunit 6C-like [K02268]
  COX6C (112407288): cytochrome c oxidase subunit 6C [K02268]
  112413993: cytochrome c oxidase subunit 6C-like [K02268]
  COX7A2 (112390829): cytochrome c oxidase subunit 7A2, mitochondrial [K02270]
  COX7A1 (112392299): cytochrome c oxidase subunit 7A1, mitochondrial [K02270]
  COX7A2L (112405272): cytochrome c oxidase subunit 7A-related protein, mitochondrial [K02270]
  112390686: cytochrome c oxidase subunit 7B2, mitochondrial-like [K02271]
  112390687: cytochrome c oxidase subunit 7B2, mitochondrial-like [K02271]
  COX7B (112400382): cytochrome c oxidase subunit 7B, mitochondrial [K02271]
  COX7C (112392581): cytochrome c oxidase subunit 7C, mitochondrial [K02272]
  COX8A (112402273): cytochrome c oxidase subunit 8A, mitochondrial [K02273]
  ATP6V0B (112409996): V-type H+-transporting ATPase 21kDa proteolipid subunit [K03661]
  ATP6AP1 (112400449): V-type proton ATPase subunit S1 [K03662]
  NDUFS4 (112396567): NADH dehydrogenase [ubiquinone] iron-sulfur protein 4, mitochondrial [K03937]
  NDUFS5 (112395486): NADH dehydrogenase [ubiquinone] iron-sulfur protein 5 [K03938]
  NDUFS6 (112390907): NADH dehydrogenase [ubiquinone] iron-sulfur protein 6, mitochondrial [K03939]
  NDUFV3 (112408591): NADH dehydrogenase [ubiquinone] flavoprotein 3, mitochondrial isoform X1 [K03944]
  NDUFA1 (112404044): NADH dehydrogenase [ubiquinone] 1 alpha subcomplex subunit 1 [K03945]
  NDUFA2 (112404389): NADH dehydrogenase [ubiquinone] 1 alpha subcomplex subunit 2 [K03946]
  COXFA4L2 (112394284): NADH dehydrogenase [ubiquinone] 1 alpha subcomplex subunit 4-like 2 [K03948]
  112397996: cytochrome c oxidase subunit NDUFA4-like [K03948]
  COXFA4 (112414589): cytochrome c oxidase subunit NDUFA4 [K03948]
  NDUFA5 (112408227): NADH dehydrogenase [ubiquinone] 1 alpha subcomplex subunit 5 isoform X1 [K03949]
  NDUFA6 (112394690): NADH dehydrogenase [ubiquinone] 1 alpha subcomplex subunit 6 [K03950]
  NDUFA7 (112400130): NADH dehydrogenase [ubiquinone] 1 alpha subcomplex subunit 7 [K03951]
  NDUFA8 (112411425): NADH dehydrogenase [ubiquinone] 1 alpha subcomplex subunit 8 [K03952]
  NDUFA9 (112391782): NADH dehydrogenase [ubiquinone] 1 alpha subcomplex subunit 9, mitochondrial [K03953]
  NDUFA10 (112409216): NADH dehydrogenase [ubiquinone] 1 alpha subcomplex subunit 10, mitochondrial [K03954]
  NDUFAB1 (112399448): acyl carrier protein, mitochondrial [K03955]
  NDUFA11 (112400192): NADH dehydrogenase [ubiquinone] 1 alpha subcomplex subunit 11 [K03956]
  NDUFB1 (112393871): NADH dehydrogenase [ubiquinone] 1 beta subcomplex subunit 1 [K03957]
  112406732: NADH dehydrogenase [ubiquinone] 1 beta subcomplex subunit 1 [K03957]
  NDUFB2 (112398101): NADH dehydrogenase [ubiquinone] 1 beta subcomplex subunit 2, mitochondrial [K03958]
  NDUFB3 (112407866): NADH dehydrogenase [ubiquinone] 1 beta subcomplex subunit 3 [K03959]
  NDUFB4 (112416055): NADH dehydrogenase [ubiquinone] 1 beta subcomplex subunit 4 [K03960]
  NDUFB5 (112406354): NADH dehydrogenase [ubiquinone] 1 beta subcomplex subunit 5, mitochondrial isoform X1 [K03961]
  NDUFB6 (112405478): NADH dehydrogenase [ubiquinone] 1 beta subcomplex subunit 6 isoform X1 [K03962]
  NDUFB7 (112414932): NADH dehydrogenase [ubiquinone] 1 beta subcomplex subunit 7 [K03963]
  NDUFB8 (112393039): NADH dehydrogenase [ubiquinone] 1 beta subcomplex subunit 8, mitochondrial [K03964]
  NDUFB9 (112396997): NADH dehydrogenase [ubiquinone] 1 beta subcomplex subunit 9 isoform X1 [K03965]
  NDUFB10 (112409395): NADH dehydrogenase [ubiquinone] 1 beta subcomplex subunit 10 isoform X1 [K03966]
  NDUFC1 (112399795): NADH dehydrogenase [ubiquinone] 1 subunit C1, mitochondrial [K03967]
  NDUFC2 (112402670): NADH dehydrogenase [ubiquinone] 1 subunit C2-like [K03968]
  112391536: cytochrome c 2 [K08738]
  112394162: cytochrome c-like [K08738]
  112396438: cytochrome c-like [K08738]
  112403640: LOW QUALITY PROTEIN: cytochrome c-like [K08738]
  CYCS (112406320): cytochrome c [K08738]
  112409526: cytochrome c-like [K08738]
  112414113: LOW QUALITY PROTEIN: cytochrome c-like [K08738]
  NDUFB11 (112402591): NADH dehydrogenase [ubiquinone] 1 beta subcomplex subunit 11, mitochondrial [K11351]
  NDUFA12 (112405799): NADH dehydrogenase [ubiquinone] 1 alpha subcomplex subunit 12 [K11352]
  NDUFA13 (112414924): LOW QUALITY PROTEIN: NADH dehydrogenase [ubiquinone] 1 alpha subcomplex subunit 13 [K11353]
  LHPP (112403838): phospholysine phosphohistidine inorganic pyrophosphate phosphatase [K11725; EC 3.6.1.1, 3.1.3.-]

Modules complete in this genome
  NADH dehydrogenase (ubiquinone) Fe-S protein/flavoprotein complex, mitochondria (M00143)
  NADH dehydrogenase (ubiquinone) 1 beta subcomplex (M00147)
  Succinate dehydrogenase (ubiquinone) (M00148)
  V-type ATPase, eukaryotes (M00160)
